NAD(+) biosynthesis in Candidatus Phytoplasma phoenicium

Class: Cofactor biosynthesis. Proteins placed by automatic annotation (unreviewed entries).

Sub-pathway: NAD(+) from deamido-NAD(+) (L-Gln route)
Step 1 of 1: NAD(+) synthase (glutamine-hydrolyzing) (EC 6.3.5.1). Genes: nadE (AlmWB_01860, A0A0L0MJU3)
  deamido-NAD(+) + L-glutamine + ATP + H2O = L-glutamate + AMP + diphosphate + NAD(+) + H(+) [RHEA:24384]
